MapMan bin: Cytoskeleton organisation > microfilament network > actin polymerisation > Arp2/3 actin polymerization initiation complex
Species: Coffea canephora
Database: MapMan bin assignment (PLAZA 5.0)
Identifier: 20.2.2.1
Parent bin: Cytoskeleton organisation > microfilament network > actin polymerisation
Child terms with annotated genes: Cytoskeleton organisation > microfilament network > actin polymerisation > Arp2/3 actin polymerization initiation complex > component Arp2 (2); Cytoskeleton organisation > microfilament network > actin polymerisation > Arp2/3 actin polymerization initiation complex > component Arp3 (1); Cytoskeleton organisation > microfilament network > actin polymerisation > Arp2/3 actin polymerization initiation complex > component ArpC1 (1); Cytoskeleton organisation > microfilament network > actin polymerisation > Arp2/3 actin polymerization initiation complex > component ArpC2 (2); Cytoskeleton organisation > microfilament network > actin polymerisation > Arp2/3 actin polymerization initiation complex > component ArpC3 (1); Cytoskeleton organisation > microfilament network > actin polymerisation > Arp2/3 actin polymerization initiation complex > component ArpC4 (1); Cytoskeleton organisation > microfilament network > actin polymerisation > Arp2/3 actin polymerization initiation complex > component ArpC5 (1)

Cytoskeleton organisation > microfilament network > actin polymerisation > Arp2/3 actin polymerization initiation complex > component Arp2 (2):
Cc03_g14290, Cc02_g29690

Cytoskeleton organisation > microfilament network > actin polymerisation > Arp2/3 actin polymerization initiation complex > component Arp3 (1):
Cc11_g16170

Cytoskeleton organisation > microfilament network > actin polymerisation > Arp2/3 actin polymerization initiation complex > component ArpC1 (1):
- Cc05_g09060

Cytoskeleton organisation > microfilament network > actin polymerisation > Arp2/3 actin polymerization initiation complex > component ArpC2 (2):
- Cc03_g06020
- Cc09_g04490

Cytoskeleton organisation > microfilament network > actin polymerisation > Arp2/3 actin polymerization initiation complex > component ArpC3 (1):
Cc07_g18400

Cytoskeleton organisation > microfilament network > actin polymerisation > Arp2/3 actin polymerization initiation complex > component ArpC4 (1):
Cc00_g31310

Cytoskeleton organisation > microfilament network > actin polymerisation > Arp2/3 actin polymerization initiation complex > component ArpC5 (1):
Cc02_g24910
